Cytoskeleton organisation > nuclear dynamics > nuclear movement > SUN-WIP cytoskeleton-nucleoskeleton-linker complex
Arabidopsis thaliana, MapMan bin assignment (PLAZA 5.0)

Identifier: 20.4.2.1
Parent bin: Cytoskeleton organisation > nuclear dynamics > nuclear movement
Child terms with annotated genes: Cytoskeleton organisation > nuclear dynamics > nuclear movement > SUN-WIP cytoskeleton-nucleoskeleton-linker complex > inner nuclear envelope component Cter-SUN (2); Cytoskeleton organisation > nuclear dynamics > nuclear movement > SUN-WIP cytoskeleton-nucleoskeleton-linker complex > outer nuclear envelope component WIP (3)

Cytoskeleton organisation > nuclear dynamics > nuclear movement > SUN-WIP cytoskeleton-nucleoskeleton-linker complex > inner nuclear envelope component Cter-SUN (2):
SUN1, SUN2

Cytoskeleton organisation > nuclear dynamics > nuclear movement > SUN-WIP cytoskeleton-nucleoskeleton-linker complex > outer nuclear envelope component WIP (3):
WIP1, WIP2, WIP3
